Starch and sucrose metabolism - Dellaglioa kimchii
KEGG pathway dki00500
Organism: Dellaglioa kimchii (Prokaryotes > Bacteria > Bacilli > Dellaglioa)
Genes are placed on KEGG's reference pathway by orthology. The organism may not use every step.
Only part of this genome's gene assignments is listed here.
Class: Metabolism > Carbohydrate metabolism

## Reactions
* D-Glucose 1-phosphate => UDP-glucose. UTP + D-Glucose 1-phosphate <=> Diphosphate + UDP-glucose (R00289, EC 2.7.7.9). Catalysed by UTP--glucose-1-phosphate uridylyltransferase: galU (ACE83Q_00085), galU (ACE83Q_00435).
* D-Fructose => D-Fructose 6-phosphate. ATP + D-Fructose <=> ADP + D-Fructose 6-phosphate (R00760, EC 2.7.1.4). Catalysed by fructokinase: scrK (ACE83Q_05730).
